One subsystem of EMBL GEMs Mycobacterium kubicae CIP 106428, a genome-scale metabolic model of Mycobacterium kubicae CIP 106428: 5 reactions and 4 genes.
The model file names no subsystems; reactions are grouped by the subsystem or pathway that their identifiers have in BiGG, VMH, KEGG or MetaCyc, so a group may be only a fragment of its pathway.

1. Acetyl CoA C acyltransferase  decanoyl CoA, EC 2.3.1.16
   Acetyl-CoA + Decanoyl CoA <-> 3-Oxododecanoyl-CoA + CoA  (cytosol)
   Genes: WP_068021832.1

2. Acetyl CoA C acyltransferase  dodecanoyl CoA
   Acetyl-CoA + Dodecanoyl CoA n C120CoA <-> 3-Oxotetradecanoyl-CoA + CoA  (cytosol)
   Genes: WP_068021832.1

3. Acyl CoA dehydrogenase  2 methylbutnoyl CoA, EC 1.3.99.2
   O2 + 2 2-Methylbutanoyl-CoA -> 2 H2O + 2 Trans-2-Methylbut-2-enoyl-CoA  (cytosol)
   Genes: WP_085074092.1 or WP_085074753.1

4. Acyl CoA dehydrogenase  decanoyl CoA, EC 1.1.1, 1.3.99.3
   NAD+ + Decanoyl CoA <-> Trans-Dec-2-enoyl-CoA + H+ + NADH  (cytosol)
   Genes: WP_068028982.1

5. Acyl CoA dehydrogenase  dodecanoyl CoA
   NAD+ + Dodecanoyl CoA n C120CoA <-> H+ + NADH + Trans Dodec 2 enoyl CoA  (cytosol)
   Genes: WP_068028982.1

Subsystem: Lipids